Pathway: Exopolysaccharide biosynthesis - Rhodoferax koreensis
KEGG pathway rhy00543
Organism: Rhodoferax koreensis (Prokaryotes > Bacteria > Betaproteobacteria > Rhodoferax)
Genes are placed on KEGG's reference pathway by orthology. The organism may not use every step.
Class: Metabolism > Glycan biosynthesis and metabolism

Extracellular polysaccharides or exopolysaccharides (EPS) are diverse macromolecules synthesized by microorganisms and secreted into the surrounding environment. Major parts of biofilms for bacterial communities are formed by exopolysaccharides, such as colonic acid, alginate, Psl polysaccharide, poly-N-acetyl-glucosamine and vibrio polysaccharide. Other examples of EPSs include amylovoran and stewartan in plant-pathogenic bacteria, as well as industrially used xanthan.

## Genes
* RD110_06650: biofilm PGA synthesis protein PgaD [K11937]
* RD110_06655: poly-beta-1,6-N-acetyl-D-glucosamine synthase [K11936; EC 2.4.1.-]
* RD110_09855: serine O-acetyltransferase [K00640; EC 2.3.1.30]
* RD110_12875: serine acetyltransferase [K00640; EC 2.3.1.30]
* RD110_21565: succinoglycan biosynthesis protein ExoW [K16562; EC 2.4.-.-]
